Pathway: Exopolysaccharide biosynthesis - Pantoea eucalypti
KEGG pathway pey00543
Organism: Pantoea eucalypti (Prokaryotes > Bacteria > Enterobacteria > Pantoea)
Projected from a reference pathway through KEGG orthologs, so not all of it need apply to this organism.
Class: Metabolism > Glycan biosynthesis and metabolism

Extracellular polysaccharides or exopolysaccharides (EPS) are diverse macromolecules synthesized by microorganisms and secreted into the surrounding environment. Major parts of biofilms for bacterial communities are formed by exopolysaccharides, such as colonic acid, alginate, Psl polysaccharide, poly-N-acetyl-glucosamine and vibrio polysaccharide. Other examples of EPSs include amylovoran and stewartan in plant-pathogenic bacteria, as well as industrially used xanthan.

Genes:
* wcaL (EE896_06795): colanic acid biosynthesis glycosyltransferase WcaL [K16703; EC 2.4.-.-]
* wcaK (EE896_06790): colanic acid biosynthesis pyruvyl transferase WcaK [K16710]
* wecA (EE896_18400): UDP-N-acetylglucosamine--undecaprenyl-phosphate N-acetylglucosaminephosphotransferase [K02851; EC 2.7.8.33, 2.7.8.35]
* rffM (EE896_18345): lipopolysaccharide N-acetylmannosaminouronosyltransferase [K02852; EC 2.4.1.180]
* EE896_18355: TDP-N-acetylfucosamine:lipid II N-acetylfucosaminyltransferase [K12582; EC 2.4.1.325]
* cysE (EE896_00745): serine O-acetyltransferase [K00640; EC 2.3.1.30]
* wbaP (EE896_06745): undecaprenyl-phosphate galactose phosphotransferase WbaP [K16707]
* EE896_06770: glycosyltransferase [K16700; EC 2.4.-.-]
* EE896_06780: glycosyltransferase [K25957]
* EE896_06775: glycosyltransferase [K25958]
